MapMan bin: Cytoskeleton organisation > plastid movement > WEB1-PMI2 actin filament reorganisation complex
Species: Brachypodium distachyon
Database: MapMan bin assignment (PLAZA 5.0)
Identifier: 20.5.7
Parent bin: Cytoskeleton organisation > plastid movement
Child terms with annotated genes: Cytoskeleton organisation > plastid movement > WEB1-PMI2 actin filament reorganisation complex > component WEB1 (2); Cytoskeleton organisation > plastid movement > WEB1-PMI2 actin filament reorganisation complex > component PMI2 (1)

Cytoskeleton organisation > plastid movement > WEB1-PMI2 actin filament reorganisation complex > component WEB1 (2):
- LOC100844650 (protein WEAK CHLOROPLAST MOVEMENT UNDER BLUE LIGHT 1)
- LOC100844500 (protein WEAK CHLOROPLAST MOVEMENT UNDER BLUE LIGHT 1)

Cytoskeleton organisation > plastid movement > WEB1-PMI2 actin filament reorganisation complex > component PMI2 (1):
LOC100823767
